# Inositol phosphate metabolism - Pontibacter korlensis
KEGG pathway pko00562
Organism: Pontibacter korlensis (Prokaryotes > Bacteria > Bacteroidota > Pontibacter)
The steps and any description are KEGG's general ones. This genome's genes are matched to them by orthology.
Class: Metabolism > Carbohydrate metabolism

Reactions
* 1D-myo-Inositol 3-phosphate => myo-Inositol. 1D-myo-Inositol 3-phosphate + H2O <=> myo-Inositol + Orthophosphate (R01187, EC 3.1.3.25). Catalysed by myo-inositol-1(or 4)-monophosphatase: PKOR_06160.
* 1-Phosphatidyl-D-myo-inositol => Inositol 1-phosphate. 1-Phosphatidyl-D-myo-inositol + H2O <=> Inositol 1-phosphate + 1,2-Diacyl-sn-glycerol (R03332, EC 3.1.4.3). Catalysed by phospholipase C: PKOR_11835.
* Inositol 1-phosphate => myo-Inositol. Inositol 1-phosphate + H2O <=> myo-Inositol + Orthophosphate (R01185, EC 3.1.3.25). Catalysed by myo-inositol-1(or 4)-monophosphatase: PKOR_06160.
* Glycerone phosphate => D-Glyceraldehyde 3-phosphate. D-Glyceraldehyde 3-phosphate <=> Glycerone phosphate (R01015, EC 5.3.1.1). Catalysed by triosephosphate isomerase (TIM): PKOR_04200.
* 1D-myo-Inositol 3-phosphate => 1-Phosphatidyl-1D-myo-inositol 3-phosphate. 1D-myo-Inositol 3-phosphate + CDP-diacylglycerol <=> 1-Phosphatidyl-1D-myo-inositol 3-phosphate + CMP (R13328, EC 2.7.8.-). Catalysed by phosphatidylinositol phosphate synthase: PKOR_15465.
* myo-Inositol 4-phosphate => myo-Inositol. myo-Inositol 4-phosphate + H2O <=> myo-Inositol + Orthophosphate (R01186, EC 3.1.3.25). Catalysed by myo-inositol-1(or 4)-monophosphatase: PKOR_06160.
* D-Glucose 6-phosphate <=> 1D-myo-Inositol 3-phosphate (R07324, EC 5.5.1.4). Catalysed by myo-inositol-1-phosphate synthase: PKOR_15450.
